Organism: Caldichromatium japonicum. Proteins placed by automatic annotation (unreviewed entries).

Sub-pathway: pyridoxine 5'-phosphate from D-erythrose 4-phosphate
Step 3 of 5: phosphoserine transaminase (EC 2.6.1.52). Genes: serC (GWK36_08130, A0A6G7VDJ2), serC (GWK36_09560, A0A6G7VGW0)
  O-phospho-L-serine + 2-oxoglutarate = 3-phosphooxypyruvate + L-glutamate [RHEA:14329]
  4-(phosphooxy)-L-threonine + 2-oxoglutarate = (R)-3-hydroxy-2-oxo-4-phosphooxybutanoate + L-glutamate [RHEA:16573]
Step 4 of 5: 4-hydroxythreonine-4-phosphate dehydrogenase (EC 1.1.1.262). Genes: pdxA (GWK36_13585, A0A6G7VG66)
  4-(phosphooxy)-L-threonine + NAD(+) = 3-amino-2-oxopropyl phosphate + CO2 + NADH [RHEA:32275]
Step 5 of 5: pyridoxine 5'-phosphate synthase (EC 2.6.99.2). Genes: pdxJ (GWK36_02870, A0A6G7VGR9)
  3-amino-2-oxopropyl phosphate + 1-deoxy-D-xylulose 5-phosphate = pyridoxine 5'-phosphate + phosphate + 2 H2O + H(+) [RHEA:15265]

Pathway: pyridoxine 5'-phosphate biosynthesis (cofactor biosynthesis) in Caldichromatium japonicum.
